A KEGG organism pathway
Organism: Tolypothrix sp. PCC 7910 (Prokaryotes > Bacteria > Cyanobacteriota > Tolypothrix)
The steps and any description are KEGG's general ones. This genome's genes are matched to them by orthology.

[Reactions]
  Chloroacetaldehyde => Chloroacetic acid. Chloroacetaldehyde + NAD+ + H2O <=> Chloroacetic acid + NADH + H+ (R05286, EC 1.2.1.3). Catalysed by aldehyde dehydrogenase (NAD+): HCG51_09155, HCG51_09625.
  trans-3-Chloro-2-propene-1-ol => trans-3-Chloroallyl aldehyde. trans-3-Chloro-2-propene-1-ol + NAD+ <=> trans-3-Chloroallyl aldehyde + NADH + H+ (R05233, EC 1.1.1.1). Catalysed by S-(hydroxymethyl)glutathione dehydrogenase / alcohol dehydrogenase: HCG51_17965; acetaldehyde dehydrogenase / alcohol dehydrogenase: adhE (HCG51_08285); alcohol dehydrogenase, propanol-preferring: HCG51_31475.
  trans-3-Chloroallyl aldehyde => trans-3-Chloroacrylic acid. trans-3-Chloroallyl aldehyde + H2O <=> trans-3-Chloroacrylic acid + 2 H+ (R05237, EC 1.2.1.3). Catalysed by aldehyde dehydrogenase (NAD+): HCG51_09155, HCG51_09625.
  cis-3-Chloro-2-propene-1-ol => cis-3-Chloroallyl aldehyde. cis-3-Chloro-2-propene-1-ol + NAD+ <=> cis-3-Chloroallyl aldehyde + NADH + H+ (R05234, EC 1.1.1.1). Catalysed by S-(hydroxymethyl)glutathione dehydrogenase / alcohol dehydrogenase: HCG51_17965; acetaldehyde dehydrogenase / alcohol dehydrogenase: adhE; alcohol dehydrogenase, propanol-preferring: HCG51_31475.
  cis-3-Chloroallyl aldehyde => cis-3-Chloroacrylic acid. cis-3-Chloroallyl aldehyde + H2O <=> cis-3-Chloroacrylic acid + 2 H+ (R05238, EC 1.2.1.3). Catalysed by aldehyde dehydrogenase (NAD+): HCG51_09155, HCG51_09625.
  Acetylene => Ethylene. Acetylene + Reduced ferredoxin + 2 H+ + ATP + H2O <=> Ethylene + Oxidized ferredoxin + ADP + Orthophosphate (R05496, EC 1.18.6.1). Catalysed by nitrogenase molybdenum-iron protein alpha chain: nifD (HCG51_05780); nitrogenase iron protein NifH: nifH (HCG51_05785), nifH (HCG51_17250); nitrogenase molybdenum-iron protein beta chain: nifK (HCG51_05660).

The pathway described above: Chloroalkane and chloroalkene degradation - Tolypothrix sp. PCC 7910
KEGG pathway toq00625
Class: Metabolism > Xenobiotics biodegradation and metabolism
